Pyruvate oxidation in Aquabacterium olei NBRC 110486

Genome GCF_003100395.1 (Betaproteobacteria); 3 of 10 orthologous groups present.

- AceF, Pyruvate/2-oxoglutarate dehydrogenase complex, dihydrolipoamide acyltransferase (E2) component (COG0508; EC 2.3.1.12): DEH84_RS08940 (WP_109036544.1, 427 aa), DEH84_RS09065 (WP_109036565.1, 557 aa), DEH84_RS09070 (WP_109036566.1, 619 aa)
- PorG, Pyruvate:ferredoxin oxidoreductase or related 2-oxoacid:ferredoxin oxidoreductase, gamma subunit (COG1014; EC 1.2.7.1): DEH84_RS09970 (WP_109036725.1, 1205 aa)
- AceE, Pyruvate dehydrogenase complex, dehydrogenase (E1) component (COG2609; EC 1.2.4.1): DEH84_RS09060 (WP_109036564.1, 899 aa)
Not found in this genome: AcoB (COG0022), PorA (COG0674), PorB (COG1013), AcoA (COG1071), PorD (COG1144), PflD (COG1882), PDC1 (COG3961)
